Progressive Familial Intrahepatic Cholestasis 9
Mus musculus, Rat Genome Database disease ontology annotations

An autosomal recessive disorder characterized by onset of cholestasis associated with increased serum gamma-glutamyltransferase (GGT) in infancy or early childhood. Caused by homozygous or compound heterozygous mutation in the ZFYVE19 gene on chromosome 15q15.

Identifier: DOID:9002381
Synonyms: PFIC9
Parent terms: is a progressive familial intrahepatic cholestasis
Evidence codes: ISO sequence orthology

Genes annotated directly (1):
- Zfyve19 (zinc finger, FYVE domain containing 19): ISO from OMIM; ISO from ClinVar PMID:25741868
